# Nitrotoluene degradation - Bremerella volcania
KEGG pathway bvo00633
Organism: Bremerella volcania (Prokaryotes > Bacteria > Planctomycetota > Bremerella)
Genes are placed on KEGG's reference pathway by orthology. The organism may not use every step.
Class: Metabolism > Xenobiotics biodegradation and metabolism

Reactions
* Trinitrotoluene => 4-Hydroxylamino-2,6-dinitrotoluene. Trinitrotoluene + 2 NADPH + 2 H+ <=> 4-Hydroxylamino-2,6-dinitrotoluene + 2 NADP+ + H2O (R08014, EC 1.-.-.-). Catalysed by N-ethylmaleimide reductase: nemA (Pan97_04240).
* Trinitrotoluene => 4-Hydroxylamino-2,6-dinitrotoluene. Trinitrotoluene + 2 NADH + 2 H+ <=> 4-Hydroxylamino-2,6-dinitrotoluene + 2 NAD+ + H2O (R08017, EC 1.-.-.-). Catalysed by N-ethylmaleimide reductase: nemA.
* Trinitrotoluene => 2-Hydroxylamino-4,6-dinitrotoluene. Trinitrotoluene + 2 NADH + 2 H+ <=> 2-Hydroxylamino-4,6-dinitrotoluene + 2 NAD+ + H2O (R08042, EC 1.-.-.-). Catalysed by N-ethylmaleimide reductase: nemA.
